Nitrospiraceae bacterium isolate NOB01 (Dengtongchu/Genome-metabolic-model): Exchange and demand reactions
Organism: Nitrospiraceae bacterium
8 reactions.

Boundary reactions, cytosol, leaves the system: 4-Cresol; 5-Methylthio-5-deoxy-D-ribulose 1-phosphate; P-Cresol; 5'-deoxyribose; Siroheme.

Boundary reactions, extracellular space, both ways: D-Galacturonate; Propanoyl phosphate; Alpha,alpha'-Trehalose 6-phosphate.